Cysteine biosynthesis in Renibacterium salmoninarum ATCC 33209

Genome GCF_000018885.1 (Actinomycetota); 3 of 8 orthologous groups present.

- CysI, Sulfite reductase beta subunit (hemoprotein) (COG0155; EC 1.8.1.2): RSAL33209_RS11610 (WP_012246003.1, 574 aa)
- CysE, Serine acetyltransferase (COG1045; EC 2.3.1.30): RSAL33209_RS14635 (WP_012246677.1, 195 aa)
- CysK, Cysteine synthase (COG0031; EC 2.5.1.47): RSAL33209_RS03855 (WP_012244334.1, 458 aa), RSAL33209_RS06075 (WP_012244823.1, 365 aa), RSAL33209_RS14630 (WP_012246676.1, 311 aa)
Not found in this genome: CysN (COG2895), MET3 (COG2046), CysC (COG0529), CysH (COG0175), CysJ (COG0369)
